A KEGG organism pathway
Organism: Saccharolobus caldissimus (Prokaryotes > Archaea > Thermoproteota > Saccharolobus)
Projected from a reference pathway through KEGG orthologs, so not all of it need apply to this organism.
Only part of this genome's gene assignments is listed here.

Reactions
- Xylitol <=> D-Xylulose. Xylitol + NAD+ <=> D-Xylulose + NADH + H+ (R01896, EC 1.1.1.14). Catalysed by L-iditol 2-dehydrogenase: SACC_31700.
- D-Mannonate <=> 2-Dehydro-3-deoxy-D-gluconate. D-Mannonate <=> 2-Dehydro-3-deoxy-D-gluconate + H2O (R05606, EC 4.2.1.8). Catalysed by mannonate dehydratase: uxuA (SACC_27440).
- 2-Dehydro-3-deoxy-D-xylonate => 2,5-Dioxopentanoate. 2-Dehydro-3-deoxy-D-xylonate <=> 2,5-Dioxopentanoate + H2O (R09186, EC 4.2.1.141). Catalysed by 2-dehydro-3-deoxy-D-arabinonate dehydratase: SACC_27700.
- 2,5-Dioxopentanoate => 2-Oxoglutarate. 2,5-Dioxopentanoate + NADP+ + H2O <=> 2-Oxoglutarate + NADPH + H+ (R00264, EC 1.2.1.26). Catalysed by 2,5-dioxopentanoate dehydrogenase: SACC_27690.

This pathway is Pentose and glucuronate interconversions - Saccharolobus caldissimus.
KEGG pathway scas00040
Class: Metabolism > Carbohydrate metabolism
